# Cytoskeleton organisation > microfilament network > actin polymerisation > SCAR/WAVE ARP2/3-activating complex > component BRK1

Organism: Arabidopsis thaliana
Source: MapMan bin assignment (PLAZA 5.0)

Genes assigned to this bin (1):
- BRK1 (BRICK1)

Identifier: 20.2.2.2.3
Parent bin: Cytoskeleton organisation > microfilament network > actin polymerisation > SCAR/WAVE ARP2/3-activating complex
